A KEGG organism pathway
Organism: Cellulomonas sp. H30R-01 (Prokaryotes > Bacteria > Actinomycetota > Cellulomonas)
Projected from a reference pathway through KEGG orthologs, so not all of it need apply to this organism.

## Reactions
- OPC8-CoA => trans-2-Enoyl-OPC8-CoA. OPC8-CoA + FAD <=> trans-2-Enoyl-OPC8-CoA + FADH2 (R07888, EC 1.3.3.6). Catalysed by acyl-CoA oxidase: GXP71_13170.
- 3-Oxo-OPC8-CoA => OPC6-CoA. OPC6-CoA + Acetyl-CoA <=> CoA + 3-Oxo-OPC8-CoA (R07891, EC 2.3.1.16). Catalysed by acetyl-CoA acyltransferase: GXP71_07455.
- OPC6-CoA => trans-2-Enoyl-OPC6-CoA. OPC6-CoA + FAD <=> trans-2-Enoyl-OPC6-CoA + FADH2 (R07892, EC 1.3.3.6). Catalysed by acyl-CoA oxidase: GXP71_13170.
- 3-Oxo-OPC6-CoA => OPC4-CoA. OPC4-CoA + Acetyl-CoA <=> CoA + 3-Oxo-OPC6-CoA (R07895, EC 2.3.1.16). Catalysed by acetyl-CoA acyltransferase: GXP71_07455.
- OPC4-CoA => trans-2-Enoyl-OPC4-CoA. OPC4-CoA + FAD <=> trans-2-Enoyl-OPC4-CoA + FADH2 (R07896, EC 1.3.3.6). Catalysed by acyl-CoA oxidase: GXP71_13170.
- 3-Oxo-OPC4-CoA => (+)-7-Isojasmonic acid CoA. (+)-7-Isojasmonic acid CoA + Acetyl-CoA <=> CoA + 3-Oxo-OPC4-CoA (R07899, EC 2.3.1.16). Catalysed by acetyl-CoA acyltransferase: GXP71_07455.

This pathway is alpha-Linolenic acid metabolism - Cellulomonas sp. H30R-01.
KEGG pathway celh00592
Class: Metabolism > Lipid metabolism
